A KEGG organism pathway
Organism: Vagococcus hydrophili (Prokaryotes > Bacteria > Bacilli > Vagococcus)
The steps and any description are KEGG's general ones. This genome's genes are matched to them by orthology.

Reactions:
5-Amino-6-(5'-phospho-D-ribitylamino)uracil => 5-Amino-6-(1-D-ribitylamino)uracil. 5-Amino-6-(5'-phospho-D-ribitylamino)uracil + H2O <=> 5-Amino-6-(1-D-ribitylamino)uracil + Orthophosphate (R07280, EC 3.1.3.104). Catalysed by FMN hydrolase / 5-amino-6-(5-phospho-D-ribitylamino)uracil phosphatase: G7082_06195.
Riboflavin => FMN. ATP + Riboflavin <=> ADP + FMN (R00549, EC 2.7.1.26). Catalysed by riboflavin kinase / FMN adenylyltransferase: ribF (G7082_13890).
FMN => FAD. ATP + FMN <=> Diphosphate + FAD (R00161, EC 2.7.7.2). Catalysed by riboflavin kinase / FMN adenylyltransferase: ribF.
FMN => Riboflavin. FMN + H2O <=> Riboflavin + Orthophosphate (R00548, EC 3.1.3.102). Catalysed by FMN hydrolase / 5-amino-6-(5-phospho-D-ribitylamino)uracil phosphatase: G7082_06195.
FMN => Reduced FMN. Reduced FMN + NADP+ <=> FMN + NADPH + H+ (R05706, EC 1.5.1.38). Catalysed by FMN reductase: G7082_07500.
Dimethylallyl diphosphate => Dimethylallyl phosphate. Dimethylallyl diphosphate + H2O <=> Dimethylallyl phosphate + Orthophosphate (R12896, EC 3.6.1.-). Catalysed by ADP-ribose diphosphatase: G7082_10815.

The pathway described above: Riboflavin metabolism - Vagococcus hydrophili
KEGG pathway vhy00740
Class: Metabolism > Metabolism of cofactors and vitamins
